EMBL GEMs Thalassobius gelatinovorus CECT 4357: Oxidative Phosphorylation
Organism: Thalassobius gelatinovorus CECT 4357
26 reactions and 25 genes.
The model file names no subsystems; reactions are grouped by the subsystem or pathway that their identifiers have in BiGG, VMH, KEGG or MetaCyc, so a group may be only a fragment of its pathway.

reaction | equation | compartment | EC | gene rule | PMID
Calcium transport via ABC system | ATP [cytosol] + H2O [cytosol] + Calcium [extracellular space] => ADP [cytosol] + Calcium [cytosol] + H+ [cytosol] + Phosphate [cytosol] | several | 3.6.3.8 | WP_058263756.1 | -
Cytochrome oxidase bd (ubiquinol-8: 2 protons) | 2 H+ [cytosol] + 0.5 O2 [cytosol] + Ubiquinol-8 [cytosol] => H2O [cytosol] + Ubiquinone-8 [cytosol] + 2 H+ [extracellular space] | several | - | WP_058262061.1 and WP_058262062.1 | -
Cytochrome oxidase bd (ubiquinol-8: 2 protons) (periplasm) | 2 H+ [cytosol] + 0.5 O2 [cytosol] + Ubiquinol-8 [cytosol] => H2O [cytosol] + Ubiquinone-8 [cytosol] + 2 H+ [periplasm] | several | - | WP_058262061.1 and WP_058262062.1 | -
Glycerol-3-phosphate dehydrogenase (ubiquinone-8) | Glycerol 3-phosphate + Ubiquinone-8 => Dihydroxyacetone phosphate + Ubiquinol-8 | cytosol | - | WP_058262761.1 | -
L-Lactate dehydrogenase (ubiquinone) | L-Lactate + Ubiquinone-8 => Pyruvate + Ubiquinol-8 | cytosol | 1.1.2.3 | WP_058264160.1 | -
NADH dehydrogenase (ubiquinone-8 ) | H+ + NADH + Ubiquinone-8 => NAD+ + Ubiquinol-8 | cytosol | - | WP_058262059.1 | -
NADPH Quinone Reductase (Ubiquinone-8) | H+ + NADPH + Ubiquinone-8 => NADP+ + Ubiquinol-8 | cytosol | - | WP_058261860.1 | -
NAD transhydrogenase | NAD+ + NADPH => NADH + NADP+ | cytosol | 1.6.1.3 | WP_058263456.1 and WP_058263457.1 | -
Nitrate reductase (Ubiquinol-8) | 2 H+ [cytosol] + Nitrate [cytosol] + Ubiquinol-8 [cytosol] => H2O [cytosol] + Nitrite [cytosol] + Ubiquinone-8 [cytosol] + 2 H+ [extracellular space] | several | - | WP_058262085.1 and WP_058262086.1 and WP_058262087.1 and WP_082644083.1 | -
Nitrite Reductase (NADH) | 5 H+ + 3 NADH + Nitrite => 2 H2O + 3 NAD+ + Ammonium | cytosol | 1.7.1.4 | WP_058264267.1 and WP_058264268.1 | -
Nitrate reductase (Ubiquinol-8) (periplasm) | 2 H+ [cytosol] + Nitrate [cytosol] + Ubiquinol-8 [cytosol] => H2O [cytosol] + Nitrite [cytosol] + Ubiquinone-8 [cytosol] + 2 H+ [periplasm] | several | - | WP_058262085.1 and WP_058262086.1 and WP_058262087.1 and WP_082644083.1 | -
QRr | H+ + NADPH + Ubiquinone => NADP+ + Ubiquinol | cytosol | - | WP_058263028.1 | -
NAD(P) transhydrogenase | NADH [cytosol] + NADP+ [cytosol] + 2 H+ [extracellular space] => 2 H+ [cytosol] + NAD+ [cytosol] + NADPH [cytosol] | several | 1.6.1.1 | WP_058263456.1 and WP_058263457.1 | -
NAD(P) transhydrogenase (periplasm) | NADH [cytosol] + NADP+ [cytosol] + 2 H+ [periplasm] => 2 H+ [cytosol] + NAD+ [cytosol] + NADPH [cytosol] | several | 1.6.1.1 | WP_058263456.1 and WP_058263457.1 | -
Thioredoxin reductase (NADPH) | H+ + NADPH + Oxidized thioredoxin => NADP+ + Reduced thioredoxin | cytosol | 1.8.1.9 | WP_058263614.1 or WP_058263621.1 or WP_058264170.1 or (WP_058262346.1 and WP_058264170.1) or (WP_058263621.1 and WP_058264170.1) | -
CYO1a | 2 H+ [cytosol] + 2 Ferricytochrome c [cytosol] + Ubiquinol [cytosol] => 2 H+ [extracellular space] + 2 Ferrocytochrome c C42H53FeN8O6S2 [cytosol] + Ubiquinone [cytosol] | several | - | - | -
CYO1b | 0.5 O2 + 2 Ferrocytochrome c C42H53FeN8O6S2 => H2O + 2 Ferricytochrome c | cytosol | - | WP_058261722.1 and WP_058261898.1 and WP_058261899.1 and WP_058261901.1 | -
Cytochrome oxidase bd (menaquinol-8: 2 protons) (periplasm) | 2 H+ [cytosol] + Menaquinol 8 [cytosol] + 0.5 O2 [cytosol] => H2O [cytosol] + Menaquinone 8 [cytosol] + 2 H+ [periplasm] | several | - | WP_058262061.1 and WP_058262062.1 | -
L-Lactate dehydrogenase (menaquinone) | L-Lactate + Menaquinone 8 => Menaquinol 8 + Pyruvate | cytosol | 1.1.2.3 | WP_058264160.1 | -
Nitrate reductase (Menaquinol-8) | 2 H+ [cytosol] + Menaquinol 8 [cytosol] + Nitrate [cytosol] => H2O [cytosol] + Menaquinone 8 [cytosol] + Nitrite [cytosol] + 2 H+ [extracellular space] | several | - | WP_058262085.1 and WP_058262086.1 and WP_058262087.1 and WP_082644083.1 | -
NADH dehydrogenase (menaquinone-8 & 0 protons) | H+ + Menaquinone 8 + NADH => Menaquinol 8 + NAD+ | cytosol | - | WP_058262059.1 or WP_058263061.1 | -
Nitrate reductase (Menaquinol-8) (periplasm) | 2 H+ [cytosol] + Menaquinol 8 [cytosol] + Nitrate [cytosol] => H2O [cytosol] + Menaquinone 8 [cytosol] + Nitrite [cytosol] + 2 H+ [periplasm] | several | - | WP_058262085.1 and WP_058262086.1 and WP_058262087.1 and WP_082644083.1 | -
NADPH Quinone Reductase (Menaquinone-8) | H+ + Menaquinone 8 + NADPH => Menaquinol 8 + NADP+ | cytosol | - | WP_058263061.1 | -
Dimethyl sulfoxide reductase (Demethylmenaquinol 8) | 2-Demethylmenaquinol 8 [cytosol] + Dimethyl sulfoxide [extracellular space] => 2-Demethylmenaquinone 8 [cytosol] + Dimethyl sulfide [extracellular space] + H2O [extracellular space] | several | - | - | -
NADH dehydrogenase (demethylmenaquinone-8 & 0 protons) | 2-Demethylmenaquinone 8 + H+ + NADH => 2-Demethylmenaquinol 8 + NAD+ | cytosol | - | WP_058262059.1 | -
Thiosulfate Dehydrogenase Demethylmenaquinol 8  periplasm | 2-Demethylmenaquinol 8 [cytosol] + 2 H+ [periplasm] + Thiosulfate [periplasm] => 2-Demethylmenaquinone 8 [cytosol] + 2 H+ [cytosol] + Hydrogen sulfide [periplasm] + Sulfite [periplasm] | several | - | - | -

Genes: WP_058263756.1, WP_058261722.1, WP_058261898.1, WP_058261899.1, WP_058261901.1, WP_058262061.1, WP_058262062.1, WP_058262761.1, WP_058264160.1, WP_058262059.1, WP_058263061.1, WP_058261860.1, WP_058263456.1, WP_058263457.1, WP_058262085.1, WP_058262086.1, WP_058262087.1, WP_082644083.1, WP_058264267.1, WP_058264268.1, WP_058263028.1, WP_058263614.1, WP_058263621.1, WP_058264170.1, WP_058262346.1